L-methionine biosynthesis via salvage pathway in Caldivirga maquilingensis IC-167

Class: Amino-acid biosynthesis. Proteins placed by automatic annotation (unreviewed entries).

Sub-pathway: S-methyl-5-thio-alpha-D-ribose 1-phosphate from S-methyl-5'-thioadenosine (phosphorylase route)
Step 1 of 1: S-methyl-5'-thioadenosine phosphorylase (EC 2.4.2.28). Genes: mtnP (Cmaq_1577, A8M9S9)
  S-methyl-5'-thioadenosine + phosphate = 5-(methylsulfanyl)-alpha-D-ribose 1-phosphate + adenine [RHEA:11852]
